AMP biosynthesis via de novo pathway in Pseudolactococcus reticulitermitis

Class: Purine metabolism. Proteins placed by automatic annotation (unreviewed entries).

Sub-pathway: AMP from IMP
Step 1 of 2: adenylosuccinate synthase (EC 6.3.4.4). Genes: purA (RsY01_1811, A0A224X6K9)
  IMP + L-aspartate + GTP = N(6)-(1,2-dicarboxyethyl)-AMP + GDP + phosphate + 2 H(+) [RHEA:15753]
Step 2 of 2: adenylosuccinate lyase (EC 4.3.2.2). Genes: RsY01_91 (A0A224X936)
  (2S)-2-[5-amino-1-(5-phospho-beta-D-ribosyl)imidazole-4-carboxamido]succinate = 5-amino-1-(5-phospho-beta-D-ribosyl)imidazole-4-carboxamide + fumarate [RHEA:23920]
  N(6)-(1,2-dicarboxyethyl)-AMP = fumarate + AMP [RHEA:16853]
